S-adenosyl-L-methionine biosynthesis in Amycolatopsis tolypomycina

Class: Amino-acid biosynthesis. Proteins placed by automatic annotation (unreviewed entries).

Sub-pathway: S-adenosyl-L-methionine from L-methionine
Step 1 of 1: methionine adenosyltransferase (EC 2.5.1.6). Genes: metK (SAMN04489727_3514, A0A1H4RZJ3)
  L-methionine + ATP + H2O = S-adenosyl-L-methionine + phosphate + diphosphate [RHEA:21080]
